DUMP biosynthesis in Fodinibius salipaludis

Class: Pyrimidine metabolism. Proteins placed by automatic annotation (unreviewed entries).

Sub-pathway: dUMP from dCTP (dUTP route)
Step 2 of 2: dUTP diphosphatase (EC 3.6.1.23). Genes: dut (CK503_01880, A0A2A2GF54)
  dUTP + H2O = dUMP + diphosphate + H(+) [RHEA:10248]
